A KEGG organism pathway
Organism: Paraoerskovia sediminicola (Prokaryotes > Bacteria > Actinomycetota > Paraoerskovia)
The steps and any description are KEGG's general ones. This genome's genes are matched to them by orthology.

Reaction sequence 1
1) Phosphoenolpyruvate + CO2 => Oxaloacetate. Orthophosphate + Oxaloacetate <=> H2O + Phosphoenolpyruvate + CO2 (R00345, EC 4.1.1.31). Catalysed by phosphoenolpyruvate carboxylase: GCM125_10350.
2) Oxaloacetate => (S)-Malate. (S)-Malate + NAD+ <=> Oxaloacetate + NADH + H+ (R00342, EC 1.1.1.37). Catalysed by malate dehydrogenase: mdh (GCM125_03620).

Reaction sequence 2 (genes listed for only part of it)
1) CO2 + D-Ribulose 1,5-bisphosphate => 3-Phospho-D-glycerate. Reaction R00024. No gene is listed for this step.
2) 3-Phospho-D-glycerate => 3-Phospho-D-glyceroyl phosphate. ATP + 3-Phospho-D-glycerate <=> ADP + 3-Phospho-D-glyceroyl phosphate (R01512, EC 2.7.2.3). Catalysed by phosphoglycerate kinase: pgk (GCM125_28710).
3) 3-Phospho-D-glyceroyl phosphate => D-Glyceraldehyde 3-phosphate. D-Glyceraldehyde 3-phosphate + Orthophosphate + NAD+ <=> 3-Phospho-D-glyceroyl phosphate + NADH + H+ (R01061, EC 1.2.1.12). Catalysed by glyceraldehyde 3-phosphate dehydrogenase (phosphorylating): GCM125_28700.
4) D-Glyceraldehyde 3-phosphate <=> Glycerone phosphate (R01015, EC 5.3.1.1). Catalysed by triosephosphate isomerase (TIM): tpiA (GCM125_28720).
5) D-Glyceraldehyde 3-phosphate + Glycerone phosphate => D-Fructose 1,6-bisphosphate. D-Fructose 1,6-bisphosphate <=> Glycerone phosphate + D-Glyceraldehyde 3-phosphate (R01068, EC 4.1.2.13). Catalysed by fructose-bisphosphate aldolase, class II: GCM125_08910.
6) D-Fructose 1,6-bisphosphate => D-Fructose 6-phosphate. Reaction R00762. No gene is listed for this step.
7) D-Fructose 6-phosphate + D-Glyceraldehyde 3-phosphate <=> D-Erythrose 4-phosphate + D-Xylulose 5-phosphate (R01067, EC 2.2.1.1). Catalysed by transketolase: tktA (GCM125_28800).
8) D-Erythrose 4-phosphate + Glycerone phosphate => Sedoheptulose 1,7-bisphosphate. Sedoheptulose 1,7-bisphosphate <=> Glycerone phosphate + D-Erythrose 4-phosphate (R01829, EC 4.1.2.13). Catalysed by fructose-bisphosphate aldolase, class II: GCM125_08910.
9) From the product of step 7: D-Erythrose 4-phosphate + D-Fructose 6-phosphate => Sedoheptulose 7-phosphate + D-Glyceraldehyde 3-phosphate. Sedoheptulose 7-phosphate + D-Glyceraldehyde 3-phosphate <=> D-Erythrose 4-phosphate + D-Fructose 6-phosphate (R08575, EC 2.2.1.2). Catalysed by transaldolase: tal (GCM125_28790).
10) From the product of step 8: Sedoheptulose 1,7-bisphosphate => Sedoheptulose 7-phosphate. Reaction R01845. No gene is listed for this step.
11) Sedoheptulose 7-phosphate + D-Glyceraldehyde 3-phosphate <=> D-Ribose 5-phosphate + D-Xylulose 5-phosphate (R01641, EC 2.2.1.1). Catalysed by transketolase: tktA.
12) D-Ribose 5-phosphate <=> D-Ribulose 5-phosphate (R01056, EC 5.3.1.6). Catalysed by ribose 5-phosphate isomerase B: GCM125_00350, GCM125_33040.
13) From the product of step 11: D-Xylulose 5-phosphate => D-Ribulose 5-phosphate. D-Ribulose 5-phosphate <=> D-Xylulose 5-phosphate (R01529, EC 5.1.3.1). Catalysed by ribulose-phosphate 3-epimerase: rpe (GCM125_29550).
14) D-Ribulose 5-phosphate => D-Ribulose 1,5-bisphosphate. Reaction R01523. No gene is listed for this step.

Further reactions
* Pyruvate => Phosphoenolpyruvate. ATP + Pyruvate + Orthophosphate <=> AMP + Phosphoenolpyruvate + Diphosphate (R00206, EC 2.7.9.1). Catalysed by pyruvate, orthophosphate dikinase: GCM125_27160.

Name of this pathway: Carbon fixation in photosynthetic organisms - Paraoerskovia sediminicola
KEGG pathway psek00710
Class: Metabolism > Energy metabolism

Modules complete in this genome
* CAM (Crassulacean acid metabolism), dark (M00168)
